Pathway: Arginine and proline metabolism - Hankyongella ginsenosidimutans
KEGG pathway hgn00330
Organism: Hankyongella ginsenosidimutans (Prokaryotes > Bacteria > Alphaproteobacteria > Hankyongella)
The steps and any description are KEGG's general ones. This genome's genes are matched to them by orthology.
Only part of this genome's gene assignments is listed here.
Class: Metabolism > Amino acid metabolism

Proline degradation, proline => glutamate (module M00970, complete in this genome):
1. L-Proline => (S)-1-Pyrroline-5-carboxylate. L-Proline + Quinone <=> (S)-1-Pyrroline-5-carboxylate + Hydroquinone (R01253, EC 1.5.5.2). Catalysed by RHH-type transcriptional regulator, proline utilization regulon repressor / proline dehydrogenase / delta 1-pyrroline-5-carboxylate dehydrogenase: putA (E6W36_15775).
2. (S)-1-Pyrroline-5-carboxylate <=> L-Glutamate 5-semialdehyde. L-Glutamate 5-semialdehyde <=> (S)-1-Pyrroline-5-carboxylate + H2O (R03314). Non-enzymatic.
3. L-Glutamate 5-semialdehyde => L-Glutamate. L-Glutamate 5-semialdehyde + NADP+ + H2O <=> L-Glutamate + NADPH + H+ (R13148, EC 1.2.1.88). Catalysed by RHH-type transcriptional regulator, proline utilization regulon repressor / proline dehydrogenase / delta 1-pyrroline-5-carboxylate dehydrogenase: putA.

Further reactions:
- N-Carbamoylputrescine => Putrescine. N-Carbamoylputrescine + H2O <=> Putrescine + CO2 + Ammonia (R01152, EC 3.5.1.53). Catalysed by N-carbamoylputrescine amidase: aguB (E6W36_13860).
- L-Glutamate 5-semialdehyde => L-Glutamate. L-Glutamate 5-semialdehyde + NAD+ + H2O <=> L-Glutamate + NADH + H+ (R00245, EC 1.2.1.88). Catalysed by RHH-type transcriptional regulator, proline utilization regulon repressor / proline dehydrogenase / delta 1-pyrroline-5-carboxylate dehydrogenase: putA.
- (S)-1-Pyrroline-5-carboxylate => L-Glutamate. (S)-1-Pyrroline-5-carboxylate + NAD+ + 2 H2O <=> L-Glutamate + NADH + H+ (R00707, EC 1.2.1.88). Catalysed by RHH-type transcriptional regulator, proline utilization regulon repressor / proline dehydrogenase / delta 1-pyrroline-5-carboxylate dehydrogenase: putA.
- L-4-Hydroxyglutamate semialdehyde => L-erythro-4-Hydroxyglutamate. L-erythro-4-Hydroxyglutamate + NADH + H+ <=> L-4-Hydroxyglutamate semialdehyde + NAD+ + H2O (R05051, EC 1.2.1.88). Catalysed by RHH-type transcriptional regulator, proline utilization regulon repressor / proline dehydrogenase / delta 1-pyrroline-5-carboxylate dehydrogenase: putA.
- L-1-Pyrroline-3-hydroxy-5-carboxylate => L-erythro-4-Hydroxyglutamate. L-1-Pyrroline-3-hydroxy-5-carboxylate + NAD+ + 2 H2O <=> L-erythro-4-Hydroxyglutamate + NADH + H+ (R04444, EC 1.2.1.88). Catalysed by RHH-type transcriptional regulator, proline utilization regulon repressor / proline dehydrogenase / delta 1-pyrroline-5-carboxylate dehydrogenase: putA.
- L-1-Pyrroline-3-hydroxy-5-carboxylate => L-erythro-4-Hydroxyglutamate. L-1-Pyrroline-3-hydroxy-5-carboxylate + NADP+ + 2 H2O <=> L-erythro-4-Hydroxyglutamate + NADPH + H+ (R04445, EC 1.2.1.88). Catalysed by RHH-type transcriptional regulator, proline utilization regulon repressor / proline dehydrogenase / delta 1-pyrroline-5-carboxylate dehydrogenase: putA.

Modules complete in this genome:
- Proline degradation, proline => glutamate (M00970)
